# Tyrosine metabolism - Pseudocoprococcus catus
KEGG pathway cct00350
Organism: Pseudocoprococcus catus (Prokaryotes > Bacteria > Clostridia > Pseudocoprococcus)
Genes are placed on KEGG's reference pathway by orthology. The organism may not use every step.
Class: Metabolism > Amino acid metabolism

[Reactions]
  L-Tyrosine <=> 3-(4-Hydroxyphenyl)pyruvate. L-Tyrosine + 2-Oxoglutarate <=> 3-(4-Hydroxyphenyl)pyruvate + L-Glutamate (R00734, EC 2.6.1.1, 2.6.1.9). Catalysed by histidinol-phosphate aminotransferase: CC1_31990; aspartate aminotransferase: CC1_31980.
  3,4-Dihydroxyphenylethyleneglycol <=> 3,4-Dihydroxymandelaldehyde. 3,4-Dihydroxyphenylethyleneglycol + NAD+ <=> 3,4-Dihydroxymandelaldehyde + NADH + H+ (R04880, EC 1.1.1.1). Catalysed by acetaldehyde dehydrogenase / alcohol dehydrogenase: CC1_25500.
